Archaeosine-tRNA biosynthesis in Candidatus Acidianus copahuensis

Class: tRNA modification. Proteins placed by automatic annotation (unreviewed entries).

Member: tRNA-guanine(15) transglycosylase (EC 2.4.2.48). Genes: tgtA (CM19_09315, A0A031LLN0)
  guanosine(15) in tRNA + 7-cyano-7-carbaguanine = 7-cyano-7-carbaguanosine(15) in tRNA + guanine [RHEA:43164]
